MapMan bin: Redox homeostasis > glutathione-based redox regulation > glutathione biosynthesis > gamma-glutamyl:cysteine ligase
Species: Amborella trichopoda
Database: MapMan bin assignment (PLAZA 5.0)
Identifier: 10.3.1.1
Parent bin: Redox homeostasis > glutathione-based redox regulation > glutathione biosynthesis

Genes assigned to this bin (2):
- ATR0680G192
- ATR0810G035
